# Arginine biosynthesis - Limnobaculum zhutongyuii
KEGG pathway prag00220
Organism: Limnobaculum zhutongyuii (Prokaryotes > Bacteria > Enterobacteria > Limnobaculum)
Genes are placed on KEGG's reference pathway by orthology. The organism may not use every step.
Class: Metabolism > Amino acid metabolism

## Ornithine biosynthesis, glutamate => ornithine (module M00028, complete in this genome)
1. L-Glutamate => N-Acetyl-L-glutamate. Acetyl-CoA + L-Glutamate <=> CoA + N-Acetyl-L-glutamate (R00259, EC 2.3.1.1). Catalysed by amino-acid N-acetyltransferase: EKN56_03890.
2. N-Acetyl-L-glutamate => N-Acetyl-L-glutamate 5-phosphate. ATP + N-Acetyl-L-glutamate <=> ADP + N-Acetyl-L-glutamate 5-phosphate (R02649, EC 2.7.2.8). Catalysed by acetylglutamate kinase: argB (EKN56_00725).
3. N-Acetyl-L-glutamate 5-phosphate => N-Acetyl-L-glutamate 5-semialdehyde. N-Acetyl-L-glutamate 5-semialdehyde + Orthophosphate + NADP+ <=> N-Acetyl-L-glutamate 5-phosphate + NADPH + H+ (R03443, EC 1.2.1.38). Catalysed by N-acetyl-gamma-glutamyl-phosphate reductase: argC (EKN56_00720).
4. N-Acetyl-L-glutamate 5-semialdehyde => N-Acetylornithine. N-Acetylornithine + 2-Oxoglutarate <=> N-Acetyl-L-glutamate 5-semialdehyde + L-Glutamate (R02283, EC 2.6.1.11). Catalysed by acetylornithine/N-succinyldiaminopimelate aminotransferase: EKN56_18690.
5. N-Acetylornithine => L-Ornithine. N-Acetylornithine + H2O <=> Acetate + L-Ornithine (R00669, EC 3.5.1.16). Catalysed by acetylornithine deacetylase: EKN56_00715.

## Arginine biosynthesis, ornithine => arginine (module M00844, complete in this genome)
1. Carbamoyl phosphate + L-Ornithine => L-Citrulline. Carbamoyl phosphate + L-Ornithine <=> Orthophosphate + L-Citrulline (R01398, EC 2.1.3.3). Catalysed by ornithine carbamoyltransferase: argF (EKN56_14465).
2. L-Citrulline + L-Aspartate => N-(L-Arginino)succinate. ATP + L-Citrulline + L-Aspartate <=> AMP + Diphosphate + N-(L-Arginino)succinate (R01954, EC 6.3.4.5). Catalysed by argininosuccinate synthase: EKN56_00730.
3. N-(L-Arginino)succinate => L-Arginine + Fumarate. N-(L-Arginino)succinate <=> Fumarate + L-Arginine (R01086, EC 4.3.2.1). Catalysed by argininosuccinate lyase: EKN56_00735.

## Ornithine-ammonia cycle (module M00978, partly present)
1. Ammonia => L-Glutamine. ATP + L-Glutamate + Ammonia <=> ADP + Orthophosphate + L-Glutamine (R00253, EC 6.3.1.2). Catalysed by glutamine synthetase: EKN56_00385.
2. L-Glutamine => Carbamoyl phosphate. 2 ATP + L-Glutamine + HCO3- + H2O <=> 2 ADP + Orthophosphate + L-Glutamate + Carbamoyl phosphate (R00575, EC 6.3.5.5). Catalysed by carbamoyl-phosphate synthase large subunit: carB (EKN56_14140); carbamoyl-phosphate synthase small subunit: carA (EKN56_14145).
3. Carbamoyl phosphate => L-Citrulline. Reaction R01398 (argF), as in step 1 of module M00844.
4. L-Citrulline => N-(L-Arginino)succinate. Reaction R01954 (EKN56_00730), as in step 2 of module M00844.
5. N-(L-Arginino)succinate => L-Arginine. Reaction R01086 (EKN56_00735), as in step 3 of module M00844.
6. L-Arginine => CO2 + Ammonia. Reaction R13308. No gene is listed for this step.

## Further reactions
* N-Acetyl-L-citrulline => L-Citrulline. N-Acetyl-L-citrulline + H2O <=> Acetate + L-Citrulline (R09107, EC 3.5.1.16). Catalysed by acetylornithine deacetylase: EKN56_00715.
* L-Arginine => L-Ornithine + Urea. L-Arginine + H2O <=> L-Ornithine + Urea (R00551, EC 3.5.3.1). Catalysed by arginase: EKN56_07915.
* Ammonia <=> Carbamoyl phosphate. ATP + Ammonia + HCO3- <=> ADP + Carbamoyl phosphate + H2O (R00150, EC 2.7.2.2). Catalysed by carbamate kinase: arcC (EKN56_03580).
* L-Glutamate <=> Ammonia. L-Glutamate + NADP+ + H2O <=> 2-Oxoglutarate + Ammonia + NADPH + H+ (R00248, EC 1.4.1.4). Catalysed by glutamate dehydrogenase (NADP+): EKN56_19200.
* L-Glutamine => Ammonia. L-Glutamine + H2O <=> L-Glutamate + Ammonia (R00256, EC 6.3.5.5). Catalysed by carbamoyl-phosphate synthase large subunit: carB; carbamoyl-phosphate synthase small subunit: carA.
* 2-Oxoglutarate => L-Glutamate. L-Alanine + 2-Oxoglutarate <=> Pyruvate + L-Glutamate (R00258, EC 2.6.1.2). Catalysed by alanine-synthesizing transaminase: EKN56_05805.
* 2-Oxoglutarate => L-Glutamate. L-Aspartate + 2-Oxoglutarate <=> Oxaloacetate + L-Glutamate (R00355, EC 2.6.1.1). Catalysed by aspartate aminotransferase: EKN56_04975.

## Modules complete in this genome
* Ornithine biosynthesis, glutamate => ornithine (M00028)
* Arginine biosynthesis, ornithine => arginine (M00844)
